Organism: Rivihabitans pingtungensis. Proteins placed by automatic annotation (unreviewed entries).

Member: dTDP-4-dehydrorhamnose 3,5-epimerase (EC 5.1.3.13). Genes: DFR34_12821 (A0A318KJV7), DFR34_1334 (A0A318KR36)
  dTDP-4-dehydro-6-deoxy-alpha-D-glucose = dTDP-4-dehydro-beta-L-rhamnose [RHEA:16969]
Member: dTDP-4-dehydrorhamnose reductase (EC 1.1.1.133). Genes: DFR34_12822 (A0A318L2S5)
  dTDP-beta-L-rhamnose + NADP(+) = dTDP-4-dehydro-beta-L-rhamnose + NADPH + H(+) [RHEA:21796]

Pathway: dTDP-L-rhamnose biosynthesis (carbohydrate biosynthesis) in Rivihabitans pingtungensis.
